Organism: Golovinomyces cichoracearum. Proteins placed by automatic annotation (unreviewed entries).

Member: galactokinase (EC 2.7.1.6). Genes: GcM3_051023 (A0A420IZA2)
  alpha-D-galactose + ATP = alpha-D-galactose 1-phosphate + ADP + H(+) [RHEA:13553]
Member: UDP-glucose--hexose-1-phosphate uridylyltransferase (EC 2.7.7.12). Genes: GcM3_149006 (A0A420HXW4)
  alpha-D-galactose 1-phosphate + UDP-alpha-D-glucose = alpha-D-glucose 1-phosphate + UDP-alpha-D-galactose [RHEA:13989]
Member: UDP-glucose 4-epimerase (EC 5.1.3.2). Genes: GcM3_015021 (A0A420J934)
  UDP-alpha-D-glucose = UDP-alpha-D-galactose [RHEA:22168]

Pathway: galactose metabolism (carbohydrate metabolism) in Golovinomyces cichoracearum.
